L-proline degradation into L-glutamate in Consotaella salsifontis

Class: Amino-acid degradation. Proteins placed by automatic annotation (unreviewed entries).

Sub-pathway: L-glutamate from L-proline
Step 2 of 2: L-glutamate gamma-semialdehyde dehydrogenase (EC 1.2.1.88); proline dehydrogenase (EC 1.5.5.2). Genes: SAMN05428963_103205 (A0A1T4NVI0)
  L-glutamate 5-semialdehyde + NAD(+) + H2O = L-glutamate + NADH + 2 H(+) [RHEA:30235]
  L-proline + a quinone = (S)-1-pyrroline-5-carboxylate + a quinol + H(+) [RHEA:23784]
